A KEGG organism pathway
Organism: Lytechinus pictus (painted urchin) (Eukaryotes > Animals > other Deuterostomes > Echinoderms)
The steps and any description are KEGG's general ones. This genome's genes are matched to them by orthology.

## Reaction sequence 1
Step 1: trans,trans-Farnesyl diphosphate => Presqualene diphosphate. 2 trans,trans-Farnesyl diphosphate <=> Diphosphate + Presqualene diphosphate (R00702, EC 2.5.1.21). Catalysed by farnesyl-diphosphate farnesyltransferase: 129256266, 129256364.
Step 2: Presqualene diphosphate => Squalene. Presqualene diphosphate + NADPH + H+ <=> Diphosphate + Squalene + NADP+ (R02872, EC 2.5.1.21). Catalysed by farnesyl-diphosphate farnesyltransferase: 129256266, 129256364.
Step 3: Squalene => (S)-2,3-Epoxysqualene. Squalene + Oxygen + [Reduced NADPH---hemoprotein reductase] <=> (S)-2,3-Epoxysqualene + [Oxidized NADPH---hemoprotein reductase] + H2O (R02874, EC 1.14.14.17). Catalysed by squalene monooxygenase: 129279885, 129280359, 129280485.
Step 4: (S)-2,3-Epoxysqualene <=> Lanosterol (R03199, EC 5.4.99.7). Catalysed by lanosterol synthase: 129273968.
Step 5: Lanosterol => 4,4-Dimethyl-5alpha-cholesta-8,14,24-trien-3beta-ol. Lanosterol + 3 [Reduced NADPH---hemoprotein reductase] + 3 Oxygen <=> 4,4-Dimethyl-5alpha-cholesta-8,14,24-trien-3beta-ol + Formate + 3 [Oxidized NADPH---hemoprotein reductase] + 4 H2O (R05640, EC 1.14.14.154). Catalysed by sterol 14alpha-demethylase: 129258956.
Step 6: 4,4-Dimethyl-5alpha-cholesta-8,14,24-trien-3beta-ol => 14-Demethyllanosterol. 14-Demethyllanosterol + NADP+ <=> 4,4-Dimethyl-5alpha-cholesta-8,14,24-trien-3beta-ol + NADPH + H+ (R05639, EC 1.3.1.70). Catalysed by Delta14-sterol reductase (lamin-B receptor): 129265148.
Step 7: 14-Demethyllanosterol => 4alpha-Methylzymosterol-4-carboxylate. 14-Demethyllanosterol + 6 Ferrocytochrome b5 + 3 Oxygen + 6 H+ <=> 4alpha-Methylzymosterol-4-carboxylate + 6 Ferricytochrome b5 + 4 H2O (R07509, EC 1.14.18.9). Catalysed by methylsterol monooxygenase: 129257506, 129274473, 129274474, 129274664.
Step 8: 4alpha-Methylzymosterol-4-carboxylate => 3-Keto-4-methylzymosterol. 4alpha-Methylzymosterol-4-carboxylate + NADP+ <=> 3-Keto-4-methylzymosterol + NADPH + H+ + CO2 (R07494, EC 1.1.1.170). Catalysed by sterol-4alpha-carboxylate 3-dehydrogenase (decarboxylating): 129262038.
Step 9: 3-Keto-4-methylzymosterol => 4alpha-Methylzymosterol. 3-Keto-4-methylzymosterol + NADPH + H+ <=> 4alpha-Methylzymosterol + NADP+ (R07495, EC 1.1.1.270). Catalysed by 17beta-estradiol 17-dehydrogenase / 3beta-hydroxysteroid 3-dehydrogenase: 129277634.
Step 10: 4alpha-Methylzymosterol => 4alpha-Carboxy-5alpha-cholesta-8,24-dien-3beta-ol. 4alpha-Methylzymosterol + 6 Ferrocytochrome b5 + 3 Oxygen + 6 H+ <=> 4alpha-Carboxy-5alpha-cholesta-8,24-dien-3beta-ol + 6 Ferricytochrome b5 + 4 H2O (R12403, EC 1.14.18.9). Catalysed by methylsterol monooxygenase: 129257506, 129274473, 129274474, 129274664.
Step 11: 4alpha-Carboxy-5alpha-cholesta-8,24-dien-3beta-ol => Zymosterone. 4alpha-Carboxy-5alpha-cholesta-8,24-dien-3beta-ol + NADP+ <=> Zymosterone + NADPH + H+ + CO2 (R12404, EC 1.1.1.170). Catalysed by sterol-4alpha-carboxylate 3-dehydrogenase (decarboxylating): 129262038.
Step 12: Zymosterone => Zymosterol. Zymosterone + NADPH + H+ <=> Zymosterol + NADP+ (R12405, EC 1.1.1.270). Catalysed by 17beta-estradiol 17-dehydrogenase / 3beta-hydroxysteroid 3-dehydrogenase: 129277634.
Step 13: Zymosterol <=> 5alpha-Cholest-8-en-3beta-ol. Zymosterol + NADPH + H+ <=> 5alpha-Cholest-8-en-3beta-ol + NADP+ (R07498, EC 1.3.1.72). Catalysed by Delta24-sterol reductase: 129270955, 129270956.
Step 14: 5alpha-Cholest-8-en-3beta-ol => Lathosterol. Lathosterol <=> 5alpha-Cholest-8-en-3beta-ol (R03353, EC 5.3.3.5). Catalysed by cholestenol Delta-isomerase: 129257746, 129257748, 129283567.
Step 15: Lathosterol => 7-Dehydrocholesterol. Lathosterol + 2 Ferrocytochrome b5 + Oxygen + 2 H+ <=> 7-Dehydrocholesterol + 2 Ferricytochrome b5 + 2 H2O (R07215, EC 1.14.19.20). Catalysed by Delta7-sterol 5-desaturase: 129254162, 129281357, 129281630.
Step 16: 7-Dehydrocholesterol => Cholesterol. Cholesterol + NAD+ <=> 7-Dehydrocholesterol + NADH + H+ (R01451, EC 1.3.1.21). Catalysed by 7-dehydrocholesterol reductase: 129269240. Alternatively: Cholesterol + NADP+ <=> 7-Dehydrocholesterol + NADPH + H+ (R01456, EC 1.3.1.21). Catalysed by 7-dehydrocholesterol reductase: 129269240.

## Further reactions
* Obtusifoliol => 4alpha-Methyl-5alpha-ergosta-8,14,24(28)-trien-3beta-ol. Obtusifoliol + 3 [Reduced NADPH---hemoprotein reductase] + 3 Oxygen <=> 4alpha-Methyl-5alpha-ergosta-8,14,24(28)-trien-3beta-ol + Formate + 3 [Oxidized NADPH---hemoprotein reductase] + 4 H2O (R05731, EC 1.14.14.154). Catalysed by sterol 14alpha-demethylase: 129258956.
* 4alpha-Methylfecosterol <=> 24-Methylenelophenol (R07484, EC 5.3.3.5). Catalysed by cholestenol Delta-isomerase: 129257746, 129257748, 129283567.
* Delta7-Avenasterol => 5-Dehydroavenasterol. Delta7-Avenasterol + 2 Ferrocytochrome b5 + Oxygen + 2 H+ <=> 5-Dehydroavenasterol + 2 Ferricytochrome b5 + 2 H2O (R07486, EC 1.14.19.20). Catalysed by Delta7-sterol 5-desaturase: 129254162, 129281357, 129281630.
* 5-Dehydroavenasterol <=> Isofucosterol (R07487, EC 1.3.1.21). Catalysed by 7-dehydrocholesterol reductase: 129269240.
* Isofucosterol => beta-Sitosterol. Isofucosterol + NADPH + H+ <=> beta-Sitosterol + NADP+ (R07488, EC 1.3.1.-). Catalysed by Delta24-sterol reductase: 129270955, 129270956.
* Episterol => 5-Dehydroepisterol. Episterol + 2 Ferrocytochrome b5 + Oxygen + 2 H+ <=> 5-Dehydroepisterol + 2 Ferricytochrome b5 + 2 H2O (R07491, EC 1.14.19.20). Catalysed by Delta7-sterol 5-desaturase: 129254162, 129281357, 129281630.
* 5-Dehydroepisterol <=> 24-Methylenecholesterol (R07492, EC 1.3.1.21). Catalysed by 7-dehydrocholesterol reductase: 129269240.
* 24-Methylenecholesterol => Campesterol. 24-Methylenecholesterol + NADPH + H+ <=> Campesterol + NADP+ (R07493, EC 1.3.1.-). Catalysed by Delta24-sterol reductase: 129270955, 129270956.
* Vitamin D3 => Calcidiol. Calcidiol + [Oxidized NADPH---hemoprotein reductase] + H2O <=> Vitamin D3 + [Reduced NADPH---hemoprotein reductase] + Oxygen (R03611, EC 1.14.14.24). Catalysed by vitamin D 25-hydroxylase: 129263282, 129267144.
* Episterol => 5,7,24(28)-Ergostatrienol. Episterol + 2 Ferrocytochrome b5 + Oxygen + 2 H+ <=> 5,7,24(28)-Ergostatrienol + 2 Ferricytochrome b5 + 2 H2O (R07505). Catalysed by Delta7-sterol 5-desaturase: 129254162, 129281357, 129281630.
* 24-Methylenecholesterol => 24-epi-Campesterol. 24-Methylenecholesterol + NADPH + H+ <=> 24-epi-Campesterol + NADP+ (R11096, EC 1.3.1.-). Catalysed by Delta24-sterol reductase: 129270955, 129270956.
* Lanosterol <=> 24,25-Dihydrolanosterol. Lanosterol + NADPH + H+ <=> 24,25-Dihydrolanosterol + NADP+ (R03689, EC 1.3.1.72). Catalysed by Delta24-sterol reductase: 129270955, 129270956.
* Lanosterol => 4,4-Dimethyl-5alpha-cholesta-8,14,24-trien-3beta-ol. Lanosterol + 6 Reduced ferredoxin + 6 H+ + 3 Oxygen <=> 4,4-Dimethyl-5alpha-cholesta-8,14,24-trien-3beta-ol + Formate + 6 Oxidized ferredoxin + 4 H2O (R12323, EC 1.14.15.36). Catalysed by sterol 14alpha-demethylase: 129258956.
* 14-Demethyllanosterol <=> 4,4-Dimethyl-5alpha-cholesta-8-en-3beta-ol. 14-Demethyllanosterol + NADPH + H+ <=> 4,4-Dimethyl-5alpha-cholesta-8-en-3beta-ol + NADP+ (R07499, EC 1.3.1.72). Catalysed by Delta24-sterol reductase: 129270955, 129270956.
* Zymosterol <=> 5alpha-Cholesta-7,24-dien-3beta-ol (R04804, EC 5.3.3.5). Catalysed by cholestenol Delta-isomerase: 129257746, 129257748, 129283567.
* 7-Dehydrodesmosterol <=> 7-Dehydrocholesterol. 7-Dehydrodesmosterol + NADPH + H+ <=> 7-Dehydrocholesterol + NADP+ (R07507, EC 1.3.1.72). Catalysed by Delta24-sterol reductase: 129270955, 129270956.
* Lathosterol <=> 5alpha-Cholesta-7,24-dien-3beta-ol. Lathosterol + NADP+ <=> 5alpha-Cholesta-7,24-dien-3beta-ol + NADPH + H+ (R05703, EC 1.3.1.72). Catalysed by Delta24-sterol reductase: 129270955, 129270956.
* Cholesterol <=> Desmosterol. Cholesterol + NADP+ <=> Desmosterol + H+ + NADPH (R01457, EC 1.3.1.72). Catalysed by Delta24-sterol reductase: 129270955, 129270956.
* Cholesterol <=> Cholesterol ester. Acyl-CoA + Cholesterol <=> CoA + Cholesterol ester (R01461, EC 2.3.1.26). Catalysed by sterol O-acyltransferase: 129275263, 129275264.
* Cholesterol ester => Cholesterol. Cholesterol ester + H2O <=> Cholesterol + Fatty acid (R01462, EC 3.1.1.13). Catalysed by lysosomal acid lipase/cholesteryl ester hydrolase: 129281256, 129283161.

This pathway is Steroid biosynthesis - Lytechinus pictus (painted urchin).
KEGG pathway lpic00100
Class: Metabolism > Lipid metabolism

## Modules complete in this genome
* Cholesterol biosynthesis, FPP => cholesterol (M00101)
